# Sulfur metabolism - Paradevosia tibetensis
KEGG pathway yti00920
Organism: Paradevosia tibetensis (Prokaryotes > Bacteria > Alphaproteobacteria > Paradevosia)
Derived from the reference map by orthology, which does not show that the pathway is active here.
Class: Metabolism > Energy metabolism

## Cysteine biosynthesis, serine => cysteine (module M00021, complete in this genome)
(1) L-Serine => O-Acetyl-L-serine. L-Serine + Acetyl-CoA <=> O-Acetyl-L-serine + CoA (R00586, EC 2.3.1.30). Catalysed by serine O-acetyltransferase: cysE (FNA67_13685).
(2) O-Acetyl-L-serine + Hydrogen sulfide => L-Cysteine. O-Acetyl-L-serine + Hydrogen sulfide <=> L-Cysteine + Acetate (R00897, EC 2.5.1.47). Catalysed by cysteine synthase: FNA67_11710.

## Assimilatory sulfate reduction, sulfate => H2S (module M00176, partly present)
(1) Sulfate <=> Adenylyl sulfate. ATP + Sulfate <=> Diphosphate + Adenylyl sulfate (R00529, EC 2.7.7.4). Catalysed by bifunctional enzyme CysN/CysC: cysN (FNA67_11695); sulfate adenylyltransferase subunit 2: cysD (FNA67_11700).
(2) Adenylyl sulfate => 3'-Phosphoadenylyl sulfate. ATP + Adenylyl sulfate <=> ADP + 3'-Phosphoadenylyl sulfate (R00509, EC 2.7.1.25). Catalysed by bifunctional enzyme CysN/CysC: cysN.
(3) 3'-Phosphoadenylyl sulfate => Sulfite. Thioredoxin + 3'-Phosphoadenylyl sulfate <=> Thioredoxin disulfide + Sulfite + Adenosine 3',5'-bisphosphate (R02021, EC 1.8.4.8). Catalysed by phosphoadenosine phosphosulfate reductase: FNA67_14290.
(4) Sulfite <=> Hydrogen sulfide. Hydrogen sulfide + 3 NADP+ + 3 H2O <=> Sulfite + 3 NADPH + 3 H+ (R00858, EC 1.8.1.2). Catalysed by sulfite reductase (NADPH) hemoprotein beta-component: FNA67_14295.

## Further reactions
3-(Methylthio)acryloyl-CoA => Methanethiol + Acetaldehyde. 3-(Methylthio)acryloyl-CoA + 2 H2O <=> Acetaldehyde + Methanethiol + CoA + CO2 (R10936, EC 4.2.1.155). Catalysed by (methylthio)acryloyl-CoA hydratase: FNA67_02440.
Thiosulfate => Sulfate. Thiosulfate + 5 H2O + 8 Ferricytochrome c <=> 2 Sulfate + 8 Ferrocytochrome c + 10 H+ (R10151). Catalysed by L-cysteine S-thiosulfotransferase: soxA (FNA67_05145); L-cysteine S-thiosulfotransferase: soxX (FNA67_05130); sulfur-oxidizing protein SoxY: FNA67_05135; sulfur-oxidizing protein SoxZ: soxZ (FNA67_05140).
Hydrogen sulfide => Sulfur. Hydrogen sulfide + 2 Ferricytochrome c <=> Sulfur + 2 Ferrocytochrome c + 2 H+ (R09499, EC 1.8.2.3). Catalysed by sulfide dehydrogenase [flavocytochrome c] flavoprotein chain: FNA67_05125; cytochrome subunit of sulfide dehydrogenase: FNA67_05120.
3'-Phosphoadenylyl sulfate => Adenylyl sulfate. 3'-Phosphoadenylyl sulfate + H2O <=> Adenylyl sulfate + Orthophosphate (R00508, EC 3.1.3.7). Catalysed by 3'(2'), 5'-bisphosphate nucleotidase: cysQ (FNA67_06965).
O-Succinyl-L-homoserine + Hydrogen sulfide => Succinate + L-Homocysteine. O-Succinyl-L-homoserine + Hydrogen sulfide <=> L-Homocysteine + Succinate (R01288, EC 2.5.1.-). Catalysed by O-succinylhomoserine sulfhydrylase: metZ (FNA67_03830).
Hydrogen sulfide => Polysulfide. n Hydrogen sulfide + n Quinone <=> Polysulfide + n Hydroquinone (R10152, EC 1.8.5.4). Catalysed by sulfide:quinone oxidoreductase: FNA67_04945.
Thiosulfate => Sulfite. Thiosulfate + Cyanide ion <=> Sulfite + Thiocyanate (R01931, EC 2.8.1.1). Catalysed by thiosulfate/3-mercaptopyruvate sulfurtransferase: sseA (FNA67_16505), FNA67_05800.
L-Homoserine => O-Succinyl-L-homoserine. Succinyl-CoA + L-Homoserine <=> CoA + O-Succinyl-L-homoserine (R01777, EC 2.3.1.46). Catalysed by homoserine O-succinyltransferase/O-acetyltransferase: FNA67_14245.
Alkanesulfonate => Sulfite. Alkanesulfonate + Reduced FMN + Oxygen <=> Aldehyde + FMN + Sulfite + H2O (R07210, EC 1.14.14.5). Catalysed by FMN reductase: msuE (FNA67_09155).
Methanesulfonic acid => Sulfite. Methanesulfonic acid + Reduced FMN + Oxygen <=> FMN + Sulfite + H2O + Formaldehyde (R10206, EC 1.14.14.34, 1.14.14.5). Catalysed by FMN reductase: msuE.

## Other genes on the map
FNA67_19510: sulfate ABC transporter substrate-binding protein [K23163]
FNA67_19505: sulfate ABC transporter permease subunit CysT [K02046]
cysW (FNA67_19500): sulfate ABC transporter permease subunit CysW [K02047]
FNA67_19495: sulfate/molybdate ABC transporter ATP-binding protein [K02045; EC 7.3.2.3]

## Modules complete in this genome
Cysteine biosynthesis, serine => cysteine (M00021)
Sulfide oxidation, sulfide => sulfur (M00985)
